Citrulline-nitric oxide cycle

Organism: Chenopodium quinoa
Source: Plant Reactome R-CQI-5633340; GO: nitric oxide biosynthetic process (GO:0006809)

Inferred computationally, by protein orthology, from the curated rice pathway; names of forms and residue numbers follow that pathway's proteins.

Part of: Amino acid metabolism

Steps (the source gives no order; links and order are inferred where one step's product is used by another):

1. L-arginine+NADPH+H++oxygen->L-citrulline+nitric oxide+NADP++H2O
Equation: L-Arg + NADPH + H+ + O2 => L-Cit + NO + NADP+ + H2O
Compartment: plastid stroma
Enzyme or catalyst: Homologues of nitric-oxide synthase (LOC_Os02g01440), nitric-oxide synthase activity (EC 1.14.13.39)
Where:
  L-Arg = L-argininium(1+)
  L-Cit = L-citrulline zwitterion
  NO = nitric oxide
  Homologues of nitric-oxide synthase (LOC_Os02g01440) = any of LOC110689346, LOC110717554
Followed by: step 2

2. Conversion of L-citrulline to L-argininosuccinate
Equation: L-Asp + L-Cit + ATP => N-(L-Arginino)succinate + PPi + adenosine 5'-monophosphate
Compartment: plastid stroma
Enzyme or catalyst: Homologues of argininosuccinate synthase, argininosuccinate synthase activity (EC 6.3.4.5)
Where:
  L-Asp = L-aspartate(1-)
  N-(L-Arginino)succinate = (N(omega)-L-arginino)succinate(1-)
  Homologues of argininosuccinate synthase = any of LOC110705557, LOC110703812
Follows, from another pathway: Conversion of L-Ornithine to L-citrulline (in Arginine biosynthesis)

Genes (4): LOC110689346, LOC110703812, LOC110705557, LOC110717554